Organism: Oryza sativa ssp. japonica
Source: MapMan bin assignment (PLAZA 5.0)

Subcomplex (2):
LOC4339821, Os09g0121050

NSE1-NSE3-NSE4 subcomplex (5):
LOC4341536, LOC4342414, LOC4346005, LOC4349672, LOC4351390

NSE5-NSE6 subcomplex (2):
LOC4329134 LOC4327689

MapMan bin: DNA damage response > homologous recombination repair (HR) > Smc5-Smc6 complex
Identifier: 14.3.6
Parent bin: DNA damage response > homologous recombination repair (HR)
Child terms with annotated genes: DNA damage response > homologous recombination repair (HR) > Smc5-Smc6 complex > NSE2-SMC5-SMC6 subcomplex (2); DNA damage response > homologous recombination repair (HR) > Smc5-Smc6 complex > NSE1-NSE3-NSE4 subcomplex (5); DNA damage response > homologous recombination repair (HR) > Smc5-Smc6 complex > NSE5-NSE6 subcomplex (2)
